Organism: Pelistega ratti NLN63, genome GCF_009833965.1 (Betaproteobacteria); 9 of 9 orthologous groups of one pathway present.

- LpxA, Acyl-[acyl carrier protein]--UDP-N-acetylglucosamine O-acyltransferase (COG1043; EC 2.3.1.129): F9B76_RS01965 (WP_159990578.1, 263 aa)
- LpxC, UDP-3-O-acyl-N-acetylglucosamine deacetylase (COG0774; EC 3.5.1.108): F9B76_RS09515 (WP_159991894.1, 309 aa)
- LpxD, UDP-3-O-[3-hydroxymyristoyl] glucosamine N-acyltransferase (COG1044; EC 2.3.1.191): F9B76_RS01975 (WP_159990580.1, 371 aa)
- LpxB, Lipid A disaccharide synthetase (COG0763; EC 2.4.1.182): F9B76_RS01960 (WP_159990577.1, 391 aa)
- LpxK, Tetraacyldisaccharide-1-P 4'-kinase (Lipid A 4'-kinase) (COG1663; EC 2.7.1.130): F9B76_RS03615 (WP_159990889.1, 371 aa)
- KdsA, 3-deoxy-D-manno-octulosonic acid (KDO) 8-phosphate synthase (COG2877; EC 2.5.1.55): F9B76_RS00650 (WP_159992027.1, 286 aa)
- KdsB, CMP-2-keto-3-deoxyoctulosonic acid synthetase (COG1212; EC 2.7.7.38): F9B76_RS03625 (WP_159990891.1, 273 aa)
- KdtA, 3-deoxy-D-manno-octulosonic-acid transferase (COG1519; EC 2.4.99.12;EC 2.4.99.13): F9B76_RS07460 (WP_159991550.1, 433 aa)
- LpxP, Palmitoleoyl-ACP: Kdo2-lipid-IV acyltransferase (COG1560; EC 2.3.1.242): F9B76_RS05485 (WP_159991208.1, 298 aa), F9B76_RS06550 (WP_159991388.1, 292 aa)

Pathway or system: Lipid A biosynthesis.
